GMP biosynthesis in Pseudorhodoferax soli

Class: Purine metabolism. Proteins placed by automatic annotation (unreviewed entries).

Sub-pathway: GMP from XMP (L-Gln route)
Step 1 of 1: GMP synthase (glutamine-hydrolyzing) (EC 6.3.5.2). Genes: guaA (DES41_103251, A0A368XXP9)
  XMP + L-glutamine + ATP + H2O = GMP + L-glutamate + AMP + diphosphate + 2 H(+) [RHEA:11680]
